Beta-oxidation of pristanoyl-CoA

Organism: Dictyostelium discoideum
Source: Reactome R-DDI-389887; GO: fatty acid beta-oxidation using acyl-CoA oxidase (GO:0033540)

Inferred computationally, by protein orthology, from the curated human pathway; names of forms and residue numbers follow that pathway's proteins.

Evidence (PubMed): 10486279, 16756494, 9469587

Parent pathway: Peroxisomal lipid metabolism

Steps in order:

(1) (2S)-pristanoyl-CoA + O2 => (2E)-pristenoyl-CoA + H2O2
Reaction: O2 + (2S) Pristanoyl-CoA => H2O2 + trans-2,3-dehydropristanoyl-CoA
Location: peroxisomal matrix
Catalyst: ACOX2:FAD, ACOXL:FAD, pristanoyl-CoA oxidase activity (EC 1.3.3)
Where:
  trans-2,3-dehydropristanoyl-CoA = (E)-2,3-didehydropristanoyl-CoA(4-)
  ACOX2:FAD, ACOXL:FAD = any of ACOX2:FAD, ACOXL:FAD
  ACOX2:FAD = complex of FAD(3-), ACOX2 (acox1)
  ACOXL:FAD = complex of FAD(3-), ACOXL (DDB_G0277477)
Evidence (PubMed): 8387517, 8943006
Next: step 3

(2) (2S)-pristanoyl-CoA + O2 => (2E)-pristenoyl-CoA + H2O2
Reaction: O2 + (2S) Pristanoyl-CoA => H2O2 + trans-2,3-dehydropristanoyl-CoA
Location: peroxisomal matrix
Catalyst: ACOX3:FAD, pristanoyl-CoA oxidase activity (EC 1.3.3)
Where:
  ACOX3:FAD = complex of FAD(3-), ACOX3 (acox1)(1-700)
Evidence (PubMed): 15599942, 9271077
Next: step 3

(3) trans-2,3-dehydropristanoyl-CoA + H2O => 3-hydroxypristanoyl-CoA
Reaction: H2O + trans-2,3-dehydropristanoyl-CoA => 3-hydroxypristanoyl-CoA
Location: peroxisomal matrix
Catalyst: HSD17B4 dimer, 3-hydroxyacyl-CoA dehydratase activity (EC 4.2.1.150, 4.2.1.74)
Where:
  HSD17B4 dimer = complex of 2 HSD17B4(1-736) (mfeB)
Evidence (PubMed): 9089413, 15060085, 8902629, 16385454
Next: step 4

(4) 3-hydroxypristanoyl-CoA + NAD+ => 3-ketoxypristanoyl-CoA + NADH + H+
Reaction: 3-hydroxypristanoyl-CoA + NAD => NADH + H+ + 3-oxopristanoyl-CoA
Location: peroxisomal matrix
Catalyst: HSD17B4 dimer, (3S)-3-hydroxyacyl-CoA dehydrogenase (NAD+) activity (EC 1.1.1.35)
Evidence (PubMed): 9089413, 8902629, 16385454

Members (3): DDB_G0277477, acox1, mfeB